2585119.3 (emmamglass/ProbioticsAndWomensHealth): Alanine, aspartate and glutamate metabolism
Organism: Alistipes dispar
15 reactions and 25 genes.
The model file names no subsystems; reactions are grouped by the subsystem or pathway that their identifiers have in BiGG, VMH, KEGG or MetaCyc, so a group may be only a fragment of its pathway.
The model names genes by KEGG entries, such as clj:CLJU_c21390. These are probably homologs, not this organism's own genes.

- 2-Oxosuccinamate + H2O <=> NH3 + Oxaloacetate in the cytosol. 2-Oxosuccinamate amidohydrolase (EC 3.5.1.-, 3.5.1.3), encoded by clj:CLJU_c21390 or ada:A5CPEGH6_00410.
- 2-Oxoglutaramate + H2O <=> NH3 + 2-Oxoglutarate in the cytosol. 2-Oxoglutaramate amidohydrolase (EC 3.5.1.-, 3.5.1.111, 3.5.1.3), encoded by clj:CLJU_c21390 or ada:A5CPEGH6_00410.
- H2O + NADP + L-Glutamate <=> NADPH + NH3 + 2-Oxoglutarate + H+ in the cytosol. Glutamate Dehydrogenase 2 (EC 1.4.1.3, 1.4.1.4), encoded by ada:A5CPEGH6_08380 or ada:A5CPEGH6_16470 or dori:FH5T_11755 or mbj:KQ51_01037 or leo:AMK43_04810 or ada:A5CPEGH6_17870.
- NADP + 2 L-Glutamate <=> NADPH + 2-Oxoglutarate + L-Glutamine + H+ in the cytosol. GOGAT (EC 1.4.1.13), encoded by ada:A5CPEGH6_16470 or dori:FH5T_11755 or leo:AMK43_04810.
- L-Glutamine + D-fructose-6-phosphate <=> L-Glutamate + D-Glucosamine phosphate in the cytosol. Glucosamine--Fructose-6-Phosphate Aminotransferase (Isomerizing) (EC 2.6.1.16), encoded by lfb:C1X05_09295.
- ATP + NH3 + L-Glutamate => ADP + Phosphate + L-Glutamine + H+ in the cytosol. Glutamate-Ammonia Ligase (EC 6.3.1.2), encoded by ada:A5CPEGH6_00370 or ada:A5CPEGH6_18240.
- H2O + L-Glutamine => NH3 + L-Glutamate in the cytosol. GLUN (EC 3.5.1.2, 3.5.1.38, 6.3.5.4), encoded by ada:A5CPEGH6_20100 or ada:A5CPEGH6_17510 or ada:A5CPEGH6_17500 or haxi:HAALTHF_04080n.
- L-Glutamate + H+ => CO2 + GABA in the cytosol. GLUDC (EC 4.1.1.15), encoded by ada:A5CPEGH6_20260.
- H2O + NAD + L-Alanine <=> NADH + NH3 + Pyruvate + H+ in the cytosol. L-Alanine:NAD+ oxidoreductase (deaminating) (EC 1.4.1.1), encoded by ada:A5CPEGH6_00340.
- L-Asparagine + H2O => L-Aspartate + NH3 in the cytosol. ASNN (EC 3.5.1.1, 3.5.1.38), encoded by lec:LGMK_02530 or ada:A5CPEGH6_12380.
- Citrulline + ATP + L-Aspartate => L-Argininosuccinate + PPi + AMP + 2 H+ in the cytosol. ARGSS (EC 6.3.4.5), encoded by bbl:BLBBGE_313 or ada:A5CPEGH6_14380.
- L-Argininosuccinate <=> L-Arginine + Fumarate in the cytosol. 2-(Nomega-L-arginino)succinate arginine-lyase (fumarate-forming) (EC 4.3.2.1), encoded by ada:A5CPEGH6_14320.
- L-Aspartate <=> NH3 + Fumarate in the cytosol. L-Aspartate ammonia-lyase (EC 3.5.1.38, 4.3.1.1), encoded by ada:A5CPEGH6_06220.
- ATP + NH3 + L-Aspartate => PPi + AMP + 2 H+ + L-Asparagine in the cytosol. L-Aspartate:ammonia ligase (AMP-forming) (EC 6.3.1.1, 6.3.5.4), encoded by ada:A5CPEGH6_08390.
- H2O + O2 + L-Aspartate => NH3 + H2O2 + Oxaloacetate in the cytosol. L-ASPARTATE-OXIDASE-RXN (EC 1.4.3.16, 1.4.3.2), encoded by ada:A5CPEGH6_15670.

Genes: ada:A5CPEGH6_08380, ada:A5CPEGH6_16470, dori:FH5T_11755, mbj:KQ51_01037, leo:AMK43_04810, ada:A5CPEGH6_17870, ada:A5CPEGH6_00370, ada:A5CPEGH6_18240, lec:LGMK_02530, ada:A5CPEGH6_12380, clj:CLJU_c21390, ada:A5CPEGH6_00410, lfb:C1X05_09295, bbl:BLBBGE_313, ada:A5CPEGH6_14380, ada:A5CPEGH6_00340, ada:A5CPEGH6_08390, ada:A5CPEGH6_15670, ada:A5CPEGH6_14320, ada:A5CPEGH6_20100, ada:A5CPEGH6_17510, ada:A5CPEGH6_17500, haxi:HAALTHF_04080n, ada:A5CPEGH6_06220, ada:A5CPEGH6_20260